7,8-dihydroneopterin triphosphate biosynthesis in Litorilituus lipolyticus

Class: Cofactor biosynthesis. Proteins placed by automatic annotation (unreviewed entries).

Sub-pathway: 7,8-dihydroneopterin triphosphate from GTP
Step 1 of 1: GTP cyclohydrolase I (EC 3.5.4.16). Genes: folE2 (EPA86_17790, A0A502KPI6)
  GTP + H2O = 7,8-dihydroneopterin 3'-triphosphate + formate + H(+) [RHEA:17473]
